AGORA2 Paraclostridium bifermentans SU1074NT, a genome-scale metabolic model of Paraclostridium bifermentans SU1074NT: subsystems with one or two reactions
Reactions are grouped by the subsystem they have in other AGORA2 strains.

Tyrosine metabolism
1. 5 carboxy 2 oxohept 3 enedioate decarboxylation (5C2O3EDDC), EC 4.1.1.68
   5-Carboxy-2-oxohept-3-enedioate + H+ -> 2-Hydroxyhepta-2-4-dienedioate + CO2  (cytoplasm)
   Genes: Paraclostridium_bifermentans_SU1074NT__.RAST.CDS.402
2. Tyrosine Transaminase (TYRTA), EC 2.6.1.1, 2.6.1.5, 2.6.1.57, 2.6.1.9
   2-Oxoglutarate + L-tyrosine <-> 3-(4-hydroxyphenyl)pyruvate + L-glutamate  (cytoplasm)
   Genes: Paraclostridium_bifermentans_SU1074NT__.RAST.CDS.1141 or Paraclostridium_bifermentans_SU1074NT__.RAST.CDS.1967 or Paraclostridium_bifermentans_SU1074NT__.RAST.CDS.767 or Paraclostridium_bifermentans_SU1074NT__.RAST.CDS.1798 or Paraclostridium_bifermentans_SU1074NT__.RAST.CDS.1187 or Paraclostridium_bifermentans_SU1074NT__.RAST.CDS.2472 or Paraclostridium_bifermentans_SU1074NT__.RAST.CDS.2199 or Paraclostridium_bifermentans_SU1074NT__.RAST.CDS.1967

Tryptophan metabolism
1. Acetyl Coenzyme A C-Acetyltransferase (ACACT1r), EC 2.3.1.9
   2 Acetyl-CoA <-> Acetoacetyl-CoA + CoA  (cytoplasm)
   Genes: Paraclostridium_bifermentans_SU1074NT__.RAST.CDS.300 or Paraclostridium_bifermentans_SU1074NT__.RAST.CDS.300
2. Tryptophanase (L-tryptophan) irreversible (TRPAS2i)
   H2O + L-tryptophan -> Indole + Ammonium + Pyruvate  (cytoplasm)
   Genes: Paraclostridium_bifermentans_SU1074NT__.RAST.CDS.1273

Glutathione metabolism
1. Alanyl Aminopeptidase (Cys-Gly) (AMPTASECG), EC 3.4.11.1, 3.4.11.2, 3.4.11.23, 3.4.13.-, 3.4.13.18
   L-cysteinylglycine + H2O -> L-cysteine + Glycine  (cytoplasm)
   Genes: Paraclostridium_bifermentans_SU1074NT__.RAST.CDS.1376 or Paraclostridium_bifermentans_SU1074NT__.RAST.CDS.250 or Paraclostridium_bifermentans_SU1074NT__.RAST.CDS.2259 or Paraclostridium_bifermentans_SU1074NT__.RAST.CDS.839 or Paraclostridium_bifermentans_SU1074NT__.RAST.CDS.1992 or Paraclostridium_bifermentans_SU1074NT__.RAST.CDS.790 or Paraclostridium_bifermentans_SU1074NT__.RAST.CDS.2843
2. Gamma-glutamyltransferase (GGTA), EC 2.3.2.2
   L-cysteinylglycine + L-glutamate -> Reduced glutathione + H2O  (cytoplasm)

Benzoate degradation
1. 4-carboxymuconolactone decarboxylase (CMLDC), EC 4.1.1.44
   2-Carboxy-2,5-dihydro-5-oxofuran-2-acetate + H+ -> 5-Oxo-4,5-dihydrofuran-2-acetate + CO2  (cytoplasm)
   Genes: Paraclostridium_bifermentans_SU1074NT__.RAST.CDS.1605

Sulfur metabolism
1. Sulfite reductase (ferredoxin) (FXXRDO), EC 1.8.7.1
   3 Oxidized ferredoxin + 3 H2O + Hydrogen sulfide <-> 3 Reduced ferredoxin + 2 H+ + Sulfite  (cytoplasm)
   Genes: Paraclostridium_bifermentans_SU1074NT__.RAST.CDS.865
2. Thioredoxin reductase (EC 1.8.1.9) (TRDRr)
   H+ + NADPH + Oxidized thioredoxin <-> NADP+ + Reduced thioredoxin  (cytoplasm)
   Genes: Paraclostridium_bifermentans_SU1074NT__.RAST.CDS.1687 or Paraclostridium_bifermentans_SU1074NT__.RAST.CDS.1938 or Paraclostridium_bifermentans_SU1074NT__.RAST.CDS.1633

Nucleotide sugar metabolism
1. Glucose-1-Phosphate Thymidylyltransferase (G1PTT), EC 2.7.7.24
   dTTP + D-Glucose 1-phosphate + H+ -> dTDP-glucose(2-) + Diphosphate  (cytoplasm)
   Genes: Paraclostridium_bifermentans_SU1074NT__.RAST.CDS.1913 or Paraclostridium_bifermentans_SU1074NT__.RAST.CDS.2176
2. DTDPglucose 4, 6-Dehydratase (TDPGDH), EC 4.2.1.46
   dTDP-glucose(2-) -> dTDP-4-dehydro-6-deoxy-alpha-D-glucose(2-) + H2O  (cytoplasm)
   Genes: Paraclostridium_bifermentans_SU1074NT__.RAST.CDS.1911 or Paraclostridium_bifermentans_SU1074NT__.RAST.CDS.2174

tRNA Charging
1. glutamyl-tRNA reductase (GLUTRR), EC 1.2.1.70
   L-Glutamyl-tRNA(Glu) + H+ + NADPH -> L-Glutamate 1-semialdehyde + NADP+ + tRNA (Glu)  (cytoplasm)
   Genes: Paraclostridium_bifermentans_SU1074NT__.RAST.CDS.1600
2. Glutamyl-tRNA synthetase (GLUTRS), EC 6.1.1.17
   ATP + L-glutamate + tRNA (Glu) -> AMP + L-Glutamyl-tRNA(Glu) + Diphosphate  (cytoplasm)
   Genes: Paraclostridium_bifermentans_SU1074NT__.RAST.CDS.1331

Miscellaneous
1. Carboxylic Acid Dissociation (H2CO3D), EC 4.2.1.1
   CO2 + H2O <-> H+ + Bicarbonate  (cytoplasm)
   Genes: Paraclostridium_bifermentans_SU1074NT__.RAST.CDS.3254 or Paraclostridium_bifermentans_SU1074NT__.RAST.CDS.178

Naphthalene degradation
1. Spore photoproduct lyase (EC 4.1.99.-) (NP2MSUCCS)
   2-Methylnaphthalene + Fumarate -> Naphthyl-2-methyl-succinic acid  (cytoplasm)
   Genes: Paraclostridium_bifermentans_SU1074NT__.RAST.CDS.705

Unassigned
1. Oxaloacetate Decarboxylase (OAADC), EC 1.1.1.38, 1.1.1.40, 4.1.1.-, 4.1.1.3
   H+ + Oxaloacetate -> CO2 + Pyruvate  (cytoplasm)
   Genes: Paraclostridium_bifermentans_SU1074NT__.RAST.CDS.1697 or Paraclostridium_bifermentans_SU1074NT__.RAST.CDS.1694 or Paraclostridium_bifermentans_SU1074NT__.RAST.CDS.283
2. ATP:(R)-Glycerate 3-Phosphotransferase Ec:2.7.1.31 (r0339)
   ATP + D-glycerate -> 3-Phospho-D-glycerate + ADP + H+  (cytoplasm)
   Genes: Paraclostridium_bifermentans_SU1074NT__.RAST.CDS.2644 or Paraclostridium_bifermentans_SU1074NT__.RAST.CDS.881

Oxidative phosphorylation
1. Inorganic Diphosphatase (PPA), EC 3.6.1.1
   H2O + Diphosphate -> H+ + 2 phosphate  (cytoplasm)
   Genes: Paraclostridium_bifermentans_SU1074NT__.RAST.CDS.2784 or Paraclostridium_bifermentans_SU1074NT__.RAST.CDS.2957

Plant polysaccharide degradation
1. Raffinose galactohydrolase (RAFGH), EC 3.2.1.22
   H2O + Raffinose -> D-Galactose + Sucrose  (cytoplasm)
2. sucrose hydrolyzing enzyme (SUCR), EC 3.2.1.26
   H2O + Sucrose -> D-Fructose + D-glucose  (cytoplasm)

Lipoate metabolism
1. RE1944 (RE1944C), EC 2.3.1.65
   ATP + Lipoate <-> lipoyl-AMP(1-) + Diphosphate  (cytoplasm)
   Genes: Paraclostridium_bifermentans_SU1074NT__.RAST.CDS.2869

Biosynthesis of siderophore group nonribosomal peptides
1. Isochorismate pyruvate-lyase (salicylate-forming) (SALCS2), EC 4.1.99.-
   Isochorismate -> Pyruvate + Salicylic acid, o-Hydroxybenzoic acid  (cytoplasm)
   Genes: Paraclostridium_bifermentans_SU1074NT__.RAST.CDS.705

Selenoamino acid metabolism
1. Selenophosphate Synthase (SELNPS), EC 2.7.9.3
   ATP + H2O + Selenide -> AMP + phosphate + Selenophosphate  (cytoplasm)
   Genes: Paraclostridium_bifermentans_SU1074NT__.RAST.CDS.2410

Lipopolysaccharide biosynthesis
1. dTDP-4-dehydrorhamnose reductase, reversible (TDPDRRr), EC 1.1.1.133
   dTDP-4-dehydro-6-deoxy-L-mannose(2-) + H+ + NADPH <-> dTDP-L-rhamnose + NADP+  (cytoplasm)
   Genes: Paraclostridium_bifermentans_SU1074NT__.RAST.CDS.922 or Paraclostridium_bifermentans_SU1074NT__.RAST.CDS.2177

Others
1. Peptide-methionine thioredoxin-disulfide S-oxidoreductase (TRDOXOX)
   H2O + Peptide-L-methionine + Oxidized thioredoxin <-> Peptide-L-methionine (R)-S-oxide + Reduced thioredoxin  (cytoplasm)
   Genes: Paraclostridium_bifermentans_SU1074NT__.RAST.CDS.3251